Coenzyme A biosynthesis in Pseudoalteromonas ruthenica

Class: Cofactor biosynthesis. Proteins placed by automatic annotation (unreviewed entries).

Sub-pathway: CoA from (R)-pantothenate
Step 1 of 5: pantothenate kinase (EC 2.7.1.33). Genes: coaX (TW72_10085, A0A0F4PVT5)
  (R)-pantothenate + ATP = (R)-4'-phosphopantothenate + ADP + H(+) [RHEA:16373]
Step 3 of 5: phosphopantothenoylcysteine decarboxylase (EC 4.1.1.36); phosphopantothenate--cysteine ligase (CTP) (EC 6.3.2.5). Genes: coaBC (TW72_13145, A0A0F4PU61)
  N-[(R)-4-phosphopantothenoyl]-L-cysteine + H(+) = (R)-4'-phosphopantetheine + CO2 [RHEA:16793]
  (R)-4'-phosphopantothenate + L-cysteine + CTP = N-[(R)-4-phosphopantothenoyl]-L-cysteine + CMP + diphosphate + H(+) [RHEA:19397]
Step 4 of 5: pantetheine-phosphate adenylyltransferase (EC 2.7.7.3). Genes: coaD (TW72_02985, A0A0F4Q3M8)
  (R)-4'-phosphopantetheine + ATP + H(+) = 3'-dephospho-CoA + diphosphate [RHEA:19801]
Step 5 of 5: dephospho-CoA kinase (EC 2.7.1.24). Genes: coaE (TW72_02570, A0A0F4Q5K6)
  3'-dephospho-CoA + ATP = ADP + CoA + H(+) [RHEA:18245]
